EMBL GEMs Paramesorhizobium deserti A 3 E: Cysteine Metabolism
Organism: Paramesorhizobium deserti A 3 E
10 reactions and 22 genes.
The model file names no subsystems; reactions are grouped by the subsystem or pathway that their identifiers have in BiGG, VMH, KEGG or MetaCyc, so a group may be only a fragment of its pathway.

- Cys-Gly + H2O -> L-Cysteine + Glycine in the cytosol. Alanyl aminopeptidase (cys-gly) (EC 3.4.13.18), encoded by WP_068879529.1 or WP_068880320.1 or WP_068881937.1.
- L-Cysteine + H2O -> Hydrogen sulfide + Ammonium + Pyruvate in the cytosol. Cysteine Desulfhydrase (EC 4.4.1.8), encoded by WP_068881907.1 or WP_068885040.1.
- O-Acetyl-L-serine + Hydrogen sulfide -> Acetate + L-Cysteine + H+ in the cytosol. Cysteine synthase (EC 2.5.1.65), encoded by WP_068880693.1 or WP_068881446.1 or WP_068881857.1.
- ATP + GTP + H2O + Sulfate -> Adenosine 5'-phosphosulfate + GDP + Phosphate + Diphosphate in the cytosol. Sulfate adenyltransferase (EC 2.7.7.4), encoded by WP_068881796.1 or (WP_068880090.1 and WP_068884567.1).
- Adenosine 5'-phosphosulfate + ATP -> ADP + H+ + 3'-Phosphoadenylyl sulfate in the cytosol. Adenylyl-sulfate kinase (EC 2.7.1.25), encoded by WP_068882198.1.
- 3'-Phosphoadenylyl sulfate + Reduced thioredoxin -> 2 H+ + Adenosine 3',5'-bisphosphate + Sulfite + Oxidized thioredoxin in the cytosol. Phosphoadenylyl-sulfate reductase (thioredoxin) (EC 1.8.4.8), encoded by WP_068880148.1 or WP_068880914.1.
- H2O + Adenosine 3',5'-bisphosphate -> AMP + Phosphate in the cytosol. 3',5'-bisphosphate nucleotidase (EC 3.1.3.7), encoded by WP_068879863.1 or WP_068881418.1 or WP_068884569.1.
- Glutaredoxin (reduced) + 3'-Phosphoadenylyl sulfate -> Glutaredoxin (oxidized) + 2 H+ + Adenosine 3',5'-bisphosphate + Sulfite in the cytosol. Phosphoadenylyl-sulfate reductase (glutaredoxin) (EC 1.8.4.8), encoded by WP_068880726.1 or WP_068881668.1.
- Acetyl-CoA + L-Serine <-> O-Acetyl-L-serine + CoA in the cytosol. Serine O-acetyltransferase (EC 2.3.1.30), encoded by WP_068881490.1 or WP_068881806.1.
- O-Acetyl-L-serine + Thiosulfate -> Acetate + S-Sulfo-L-cysteine in the cytosol. O-acetyl-L-serine sulfhydrylase (EC 2.5.1.47), encoded by WP_068884827.1.